A KEGG organism pathway
Organism: Pseudomonas berkeleyensis MSPm1
The steps and any description are KEGG's general ones. This genome's genes are matched to them by orthology.
Only part of this genome's gene assignments is listed here.

Reactions:
- Ubiquinone + NADH + H+ => Ubiquinol + NAD+. Ubiquinone + NADH + H+ + 4 H+ <=> Ubiquinol + NAD+ + 4 H+ (R11945, EC 7.1.1.2). Catalysed by NADH-quinone oxidoreductase subunit F: nuoF (HS968_13685); NADH-quinone oxidoreductase subunit H: nuoH (HS968_13695); NADH-quinone oxidoreductase subunit J: nuoJ (HS968_13705); NADH-quinone oxidoreductase subunit L: nuoL (HS968_13715); NADH-quinone oxidoreductase subunit M: nuoM (HS968_13720).

Other genes on the map:
- ccoO (HS968_12205): cytochrome c oxidase cbb3-type subunit II [K00405]
- ccoO (HS968_12225): cytochrome c oxidase cbb3-type subunit II [K00405]
- ppk1 (HS968_01805): polyphosphate kinase [K00937; EC 2.7.4.1]

This pathway is Oxidative phosphorylation - Pseudomonas berkeleyensis MSPm1.
KEGG pathway pber00190
Class: Metabolism > Energy metabolism

Modules complete in this genome:
- Cytochrome c oxidase, cbb3-type (M00156)
- NADH:quinone oxidoreductase, prokaryotes (M00144)
